Gut microbiome atlas model msp_1992: Arginine and proline metabolism
Organism: unclassified Bacteroides (metagenomic species pangenome msp_1992)
13 reactions.
The model file names no subsystems; reactions are grouped by the subsystem or pathway that their identifiers have in BiGG, VMH, KEGG or MetaCyc, so a group may be only a fragment of its pathway.

1. ATP:L-glutamate 5-phosphotransferase, EC 2.7.2.11
   ATP + L-Glutamate + H+ <-> ADP + L-Glutamyl 5-phosphate  (cytosol)

2. L-Glutamate-5-semialdehyde:NADP+ 5-oxidoreductase (phosphorylationg), EC 1.2.1.41
   NADP + Phosphate + L-Glutamate5-semialdehyde <-> NADPH + L-Glutamyl 5-phosphate  (cytosol)

3. L-Arginine carboxy-lyase, EC 4.1.1.19
   L-Arginine + H+ -> CO2 + Agmatine  (cytosol)

4. Agmatine iminohydrolase, EC 3.5.3.12
   H2O + Agmatine -> NH3 + N-Carbamoylputrescine  (cytosol)

5. N-Carbamoylputrescine amidohydrolase, EC 3.5.1.53
   H2O + 2 H+ + N-Carbamoylputrescine -> CO2 + NH3 + Putrescine  (cytosol)

6. L-Proline:NAD+ 5-oxidoreductase, EC 1.5.1.2
   NAD + L-Proline <-> NADH + H+ + 1-Pyrroline-5-carboxylate  (cytosol)

7. L-Proline:NADP+ 5-oxidoreductase, EC 1.5.1.2
   NADP + L-Proline <-> NADPH + H+ + 1-Pyrroline-5-carboxylate  (cytosol)

8. alpha-Aminobutyryl histidine hydrolase, EC 3.4.13.3
   H2O + Homocarnosine <-> L-Histidine + GABA  (cytosol)

9. ATP:N-acetyl-L-glutamate 5-phosphotransferase, EC 2.7.2.8
   ATP + H+ + N-Acetyl-L-glutamate <-> ADP + n-acetylglutamyl-phosphate  (cytosol)

10. N-Acetyl-L-glutamate-5-semialdehyde:NADP+ 5-oxidoreductase, EC 1.2.1.38
   NADP + Phosphate + 2-Acetamido-5-oxopentanoate <-> NADPH + n-acetylglutamyl-phosphate  (cytosol)

11. trans-4-Hydroxy-L-proline:NAD+ 5-oxidoreductase, EC 1.5.1.2, 1.5.1.12
   NAD + trans-4-Hydroxy-L-proline <-> NADH + H+ + 3-Hydroxy-L-1-pyrroline-5-carboxylate  (cytosol)

12. trans-4-Hydroxy-L-proline:NADP+ 5-oxidoreductase, EC 1.5.1.2, 1.5.1.12
   NADP + trans-4-Hydroxy-L-proline <-> NADPH + H+ + 3-Hydroxy-L-1-pyrroline-5-carboxylate  (cytosol)

13. carbamoyl-phosphate:N2-succinyl-L-ornithine carbamoyltransferase, EC 2.1.3.11
   Carbamoylphosphate + N2-Succinyl-L-ornithine <-> Phosphate + N-Succinyl-L-citrulline  (cytosol)